Chlorocyclohexane and chlorobenzene degradation - Actinomycetospora sp. NBC_00405
KEGG pathway acty00361
Organism: Actinomycetospora sp. NBC_00405 (Prokaryotes > Bacteria > Actinomycetota > Actinomycetospora)
Genes are placed on KEGG's reference pathway by orthology. The organism may not use every step.
Class: Metabolism > Xenobiotics biodegradation and metabolism

## Reactions
- 2-Chloromaleylacetate => 2-Maleylacetate. 2-Chloromaleylacetate + NADH <=> 2-Maleylacetate + NAD+ + Cl- (R05355, EC 1.3.1.32). Catalysed by maleylacetate reductase: OG774_24990.
- 1,3,4,6-Tetrachloro-1,4-cyclohexadiene => 2,4,5-Trichloro-2,5-cyclohexadiene-1-ol. 1,3,4,6-Tetrachloro-1,4-cyclohexadiene + H2O <=> 2,4,5-Trichloro-2,5-cyclohexadiene-1-ol + Hydrochloric acid (R05369, EC 3.8.1.5). Catalysed by haloalkane dehalogenase: OG774_25315.
- 2,4,5-Trichloro-2,5-cyclohexadiene-1-ol => 2,5-Dichloro-2,5-cyclohexadiene-1,4-diol. 2,4,5-Trichloro-2,5-cyclohexadiene-1-ol + H2O <=> 2,5-Dichloro-2,5-cyclohexadiene-1,4-diol + Hydrochloric acid (R05370, EC 3.8.1.5). Catalysed by haloalkane dehalogenase: OG774_25315.
- Benzene-1,2,4-triol => 2-Maleylacetate. Benzene-1,2,4-triol + Oxygen <=> 2-Maleylacetate (R03891, EC 1.13.11.37). Catalysed by hydroxyquinol 1,2-dioxygenase: OG774_14370, OG774_24985.
- 2,5-Dichloro-carboxymethylenebut-2-en-4-olide => 2,5-Dichloro-4-oxohex-2-enedioate. 2,5-Dichloro-carboxymethylenebut-2-en-4-olide + H2O <=> 2,5-Dichloro-4-oxohex-2-enedioate (R06835, EC 3.1.1.45). Catalysed by carboxymethylenebutenolidase: OG774_00050, OG774_09080, OG774_09730, OG774_16870, OG774_19130, OG774_27365.
- 2,5-Dichloro-4-oxohex-2-enedioate => 2-Chloro-3-oxoadipate. 2,5-Dichloro-4-oxohex-2-enedioate + 2 NADH + 2 H+ <=> 2-Chloro-3-oxoadipate + Hydrochloric acid + 2 NAD+ (R06848, EC 1.3.1.32). Catalysed by maleylacetate reductase: OG774_24990.
- Chloroacetic acid => Glycolate. Chloroacetic acid + H2O <=> Glycolate + Hydrochloric acid (R05287, EC 3.8.1.2, 3.8.1.3). Catalysed by 2-haloacid dehalogenase: OG774_05820, OG774_22810; haloacetate dehalogenase: OG774_23465.
- cis-2-Chloro-4-carboxymethylenebut-2-en-1,4-olide => 2-Chloromaleylacetate. cis-2-Chloro-4-carboxymethylenebut-2-en-1,4-olide + H2O <=> 2-Chloromaleylacetate (R05511, EC 3.1.1.45). Catalysed by carboxymethylenebutenolidase: OG774_00050, OG774_09080, OG774_09730, OG774_16870, OG774_19130, OG774_27365.
- trans-4-Carboxymethylenebut-2-en-4-olide => 2-Maleylacetate. trans-4-Carboxymethylenebut-2-en-4-olide + H2O <=> 2-Maleylacetate (R06838, EC 3.1.1.45). Catalysed by carboxymethylenebutenolidase: OG774_00050, OG774_09080, OG774_09730, OG774_16870, OG774_19130, OG774_27365.
- 4-Chlorocatechol => 3-Chloro-cis,cis-muconate. 4-Chlorocatechol + Oxygen <=> 3-Chloro-cis,cis-muconate (R04258, EC 1.13.11.1). Catalysed by catechol 1,2-dioxygenase: OG774_03985, OG774_17390.
- cis-4-Carboxymethylenebut-2-en-4-olide => 2-Maleylacetate. cis-4-Carboxymethylenebut-2-en-4-olide + H2O <=> 2-Maleylacetate (R03893, EC 3.1.1.45). Catalysed by carboxymethylenebutenolidase: OG774_00050, OG774_09080, OG774_09730, OG774_16870, OG774_19130, OG774_27365.
- Protoanemonin => cis-Acetylacrylate. Protoanemonin + H2O <=> cis-Acetylacrylate (R05510, EC 3.1.1.45). Catalysed by carboxymethylenebutenolidase: OG774_00050, OG774_09080, OG774_09730, OG774_16870, OG774_19130, OG774_27365.
- 4-Chlorocatechol => 5-Chloro-2-hydroxymuconic semialdehyde. 4-Chlorocatechol + Oxygen <=> 5-Chloro-2-hydroxymuconic semialdehyde (R05406, EC 1.13.11.2). Catalysed by catechol 2,3-dioxygenase: OG774_08030, OG774_08035.
- beta-1,2,3,4,5,6-Hexachlorocyclohexane => beta-2,3,4,5,6-Pentachlorocyclohexanol. beta-1,2,3,4,5,6-Hexachlorocyclohexane + H2O <=> beta-2,3,4,5,6-Pentachlorocyclohexanol + Hydrochloric acid (R07669, EC 3.8.1.5). Catalysed by haloalkane dehalogenase: OG774_25315.
- beta-2,3,4,5,6-Pentachlorocyclohexanol => beta-2,3,5,6-Tetrachloro-1,4-cyclohexanediol. beta-2,3,4,5,6-Pentachlorocyclohexanol + H2O <=> beta-2,3,5,6-Tetrachloro-1,4-cyclohexanediol + Hydrochloric acid (R07670, EC 3.8.1.5). Catalysed by haloalkane dehalogenase: OG774_25315.
- Tetrachlorocatechol => Tetrachloro-cis,cis-muconate. Tetrachlorocatechol + Oxygen <=> Tetrachloro-cis,cis-muconate (R09134, EC 1.13.11.1). Catalysed by catechol 1,2-dioxygenase: OG774_03985, OG774_17390.
- 2,3,5-Trichlorodienelactone => 2,3,5-Trichloromaleylacetate. 2,3,5-Trichlorodienelactone + H2O <=> 2,3,5-Trichloromaleylacetate (R09136, EC 3.1.1.45). Catalysed by carboxymethylenebutenolidase: OG774_00050, OG774_09080, OG774_09730, OG774_16870, OG774_19130, OG774_27365.
- 2,3,5-Trichloromaleylacetate => 2,4-Dichloro-3-oxoadipate. 2,3,5-Trichloromaleylacetate + 2 NADH + 2 H+ <=> 2,4-Dichloro-3-oxoadipate + 2 NAD+ + Hydrochloric acid (R09137, EC 1.3.1.32). Catalysed by maleylacetate reductase: OG774_24990.
- 2,3,5-Trichloromaleylacetate => 2,4-Dichloro-3-oxoadipate. 2,3,5-Trichloromaleylacetate + 2 NADPH + 2 H+ <=> 2,4-Dichloro-3-oxoadipate + 2 NADP+ + Hydrochloric acid (R09138, EC 1.3.1.32). Catalysed by maleylacetate reductase: OG774_24990.
